Coenzyme F0 biosynthesis in Sphingomonas chungangi

Class: Cofactor biosynthesis. Proteins placed by automatic annotation (unreviewed entries).

Member: 5-amino-6-(D-ribitylamino)uracil--L-tyrosine 4-hydroxyphenyl transferase (EC 2.5.1.147); 7,8-didemethyl-8-hydroxy-5-deazariboflavin synthase (EC 4.3.1.32). Genes: cofH (HZF05_05900, A0A838L3I8)
  5-amino-6-(D-ribitylamino)uracil + L-tyrosine + S-adenosyl-L-methionine = 5-amino-5-(4-hydroxybenzyl)-6-(D-ribitylimino)-5,6-dihydrouracil + 2-iminoacetate + 5'-deoxyadenosine + L-methionine + H(+) [RHEA:55200]
  5-amino-5-(4-hydroxybenzyl)-6-(D-ribitylimino)-5,6-dihydrouracil + S-adenosyl-L-methionine = 7,8-didemethyl-8-hydroxy-5-deazariboflavin + 5'-deoxyadenosine + L-methionine + NH4(+) + H(+) [RHEA:55204]
